Organism: Phaeoacremonium minimum UCRPA7. Proteins placed by automatic annotation (unreviewed entries).

Sub-pathway: acetoacetate from (S)-3-hydroxy-3-methylglutaryl-CoA
Step 1 of 1: hydroxymethylglutaryl-CoA lyase (EC 4.1.3.4). Genes: UCRPA7_7424 (R8BCQ2), UCRPA7_6072 (R8BGN0)
  (3S)-3-hydroxy-3-methylglutaryl-CoA = acetoacetate + acetyl-CoA [RHEA:24404]

Pathway: (S)-3-hydroxy-3-methylglutaryl-CoA degradation (metabolic intermediate metabolism) in Phaeoacremonium minimum UCRPA7.
